IMP biosynthesis via de novo pathway in Paenibacillus pasadenensis

Class: Purine metabolism. Proteins placed by automatic annotation (unreviewed entries).

Sub-pathway: IMP from 5-formamido-1-(5-phospho-D-ribosyl)imidazole-4-carboxamide
Step 1 of 1: IMP cyclohydrolase (EC 3.5.4.10); phosphoribosylaminoimidazolecarboxamide formyltransferase (EC 2.1.2.3). Genes: purH (B8V81_1901, A0A2N5NBE6)
  IMP + H2O = 5-formamido-1-(5-phospho-D-ribosyl)imidazole-4-carboxamide [RHEA:18445]
  (6R)-10-formyltetrahydrofolate + 5-amino-1-(5-phospho-beta-D-ribosyl)imidazole-4-carboxamide = 5-formamido-1-(5-phospho-D-ribosyl)imidazole-4-carboxamide + (6S)-5,6,7,8-tetrahydrofolate [RHEA:22192]

Sub-pathway: N(1)-(5-phospho-D-ribosyl)glycinamide from 5-phospho-alpha-D-ribose 1-diphosphate
Step 1 of 2: amidophosphoribosyltransferase (EC 2.4.2.14). Genes: purF (B8V81_1904, A0A2N5NBP1)
  5-phospho-beta-D-ribosylamine + L-glutamate + diphosphate = 5-phospho-alpha-D-ribose 1-diphosphate + L-glutamine + H2O [RHEA:14905]
Step 2 of 2: phosphoribosylamine--glycine ligase (EC 6.3.4.13). Genes: purD (B8V81_1899, A0A2N5NBH4)
  5-phospho-beta-D-ribosylamine + glycine + ATP = N(1)-(5-phospho-beta-D-ribosyl)glycinamide + ADP + phosphate + H(+) [RHEA:17453]

Sub-pathway: N(2)-formyl-N(1)-(5-phospho-D-ribosyl)glycinamide from N(1)-(5-phospho-D-ribosyl)glycinamide (10-formyl THF route)
Step 1 of 1: phosphoribosylglycinamide formyltransferase 1 (EC 2.1.2.2). Genes: purN (B8V81_1902, A0A2N5NBG7)
  N(1)-(5-phospho-beta-D-ribosyl)glycinamide + (6R)-10-formyltetrahydrofolate = N(2)-formyl-N(1)-(5-phospho-beta-D-ribosyl)glycinamide + (6S)-5,6,7,8-tetrahydrofolate + H(+) [RHEA:15053]

Sub-pathway: N(2)-formyl-N(1)-(5-phospho-D-ribosyl)glycinamide from N(1)-(5-phospho-D-ribosyl)glycinamide (formate route)
Step 1 of 1: phosphoribosylglycinamide formyltransferase 2 (EC 6.3.1.21). Genes: purT (B8V81_4178, A0A2N5N5V9)
  N(1)-(5-phospho-beta-D-ribosyl)glycinamide + formate + ATP = N(2)-formyl-N(1)-(5-phospho-beta-D-ribosyl)glycinamide + ADP + phosphate + H(+) [RHEA:24829]

Sub-pathway: 5-amino-1-(5-phospho-D-ribosyl)imidazole from N(2)-formyl-N(1)-(5-phospho-D-ribosyl)glycinamide
Step 1 of 2: phosphoribosylformylglycinamidine synthase (EC 6.3.5.3). Genes: purL (B8V81_1905, A0A2N5NBF5), purS (B8V81_1907, A0A2N5NBI1)
  N(2)-formyl-N(1)-(5-phospho-beta-D-ribosyl)glycinamide + L-glutamine + ATP + H2O = 2-formamido-N(1)-(5-O-phospho-beta-D-ribosyl)acetamidine + L-glutamate + ADP + phosphate + H(+) [RHEA:17129]
Step 1 of 2: phosphoribosylformylglycinamidine synthase (EC 6.3.5.3); glutaminase (EC 3.5.1.2). Genes: purQ (B8V81_1906, A0A2N5NBG3)
  N(2)-formyl-N(1)-(5-phospho-beta-D-ribosyl)glycinamide + L-glutamine + ATP + H2O = 2-formamido-N(1)-(5-O-phospho-beta-D-ribosyl)acetamidine + L-glutamate + ADP + phosphate + H(+) [RHEA:17129]
  L-glutamine + H2O = L-glutamate + NH4(+) [RHEA:15889]
Step 2 of 2: phosphoribosylformylglycinamidine cyclo-ligase (EC 6.3.3.1). Genes: purM (B8V81_1903, A0A2N5NBE9)
  2-formamido-N(1)-(5-O-phospho-beta-D-ribosyl)acetamidine + ATP = 5-amino-1-(5-phospho-beta-D-ribosyl)imidazole + ADP + phosphate + H(+) [RHEA:23032]

Sub-pathway: 5-amino-1-(5-phospho-D-ribosyl)imidazole-4-carboxylate from 5-amino-1-(5-phospho-D-ribosyl)imidazole (N5-CAIR route)
Step 1 of 2: 5-(carboxyamino)imidazole ribonucleotide synthase (EC 6.3.4.18). Genes: purK (B8V81_1911, A0A2N5NBF3)
  5-amino-1-(5-phospho-beta-D-ribosyl)imidazole + hydrogencarbonate + ATP = 5-carboxyamino-1-(5-phospho-D-ribosyl)imidazole + ADP + phosphate + 2 H(+) [RHEA:19317]
Step 2 of 2: 5-(carboxyamino)imidazole ribonucleotide mutase (EC 5.4.99.18). Genes: purE (B8V81_1912, A0A2N5NBH6)
  5-carboxyamino-1-(5-phospho-D-ribosyl)imidazole + H(+) = 5-amino-1-(5-phospho-D-ribosyl)imidazole-4-carboxylate [RHEA:13193]

Sub-pathway: 5-amino-1-(5-phospho-D-ribosyl)imidazole-4-carboxamide from 5-amino-1-(5-phospho-D-ribosyl)imidazole-4-carboxylate
Step 1 of 2: phosphoribosylaminoimidazolesuccinocarboxamide synthase (EC 6.3.2.6). Genes: purC (B8V81_1909, A0A2N5NBI4)
  5-amino-1-(5-phospho-D-ribosyl)imidazole-4-carboxylate + L-aspartate + ATP = (2S)-2-[5-amino-1-(5-phospho-beta-D-ribosyl)imidazole-4-carboxamido]succinate + ADP + phosphate + 2 H(+) [RHEA:22628]
Step 2 of 2: adenylosuccinate lyase (EC 4.3.2.2). Genes: B8V81_1910 (A0A2N5NBF9)
  (2S)-2-[5-amino-1-(5-phospho-beta-D-ribosyl)imidazole-4-carboxamido]succinate = 5-amino-1-(5-phospho-beta-D-ribosyl)imidazole-4-carboxamide + fumarate [RHEA:23920]
  N(6)-(1,2-dicarboxyethyl)-AMP = fumarate + AMP [RHEA:16853]

Sub-pathway: formate from 10-formyl-5,6,7,8-tetrahydrofolate
Step 1 of 1: formyltetrahydrofolate deformylase (EC 3.5.1.10). Genes: purU (B8V81_3407, A0A2N5N3Q0)
  (6R)-10-formyltetrahydrofolate + H2O = (6S)-5,6,7,8-tetrahydrofolate + formate + H(+) [RHEA:19833]
